Heme synthesis in Bdellovibrio bacteriovorus str Tiberius
Subsystem of AGORA2 Bdellovibrio bacteriovorus str Tiberius, a genome-scale metabolic model of Bdellovibrio bacteriovorus str Tiberius, version 2.01. It holds 10 reactions and 8 genes.

- L-Glutamate 1-semialdehyde ⇌ 5-Amino-4-oxopentanoate in the cytosol. glutamate-1-semialdehyde aminotransferase (EC 5.4.3.8), encoded by BDT_RS16865.
- 2 5-Amino-4-oxopentanoate → 2 H2O + H+ + Porphobilinogen in the cytosol. Porphobilinogen Synthase (EC 4.2.1.24), encoded by BDT_RS16850.
- H2O + 4 Porphobilinogen → Hydroxymethylbilane + 4 Ammonium in the cytosol. Hydroxymethylbilane Synthase (EC 2.5.1.61, 4.3.1.8), encoded by BDT_RS16860.
- Hydroxymethylbilane → H2O + Uroporphyrinogen III in the cytosol. Uroporphyrinogen-Iii Synthase (EC 4.2.1.75), encoded by BDT_RS16860.
- 4 H+ + Uroporphyrinogen III → 4 CO2 + Coproporphyrinogen III in the cytosol. Uroporphyrinogen Decarboxylase (Uroporphyrinogen Iii) (EC 4.1.1.37), encoded by BDT_RS16880.
- Coproporphyrinogen III + 2 H+ + O2 → 2 CO2 + 2 H2O + Protoporphyrinogen IX in the cytosol. Coproporphyrinogen Oxidase (O2 Required) (EC 1.3.3.3), encoded by BDT_RS18690.
- 3 O2 + 2 Protoporphyrinogen IX → 6 H2O + 2 Protoporphyrin in the cytosol. protoporphyrin hydrolase (EC 1.3.3.4), encoded by BDT_RS16890.
- Fe2+ + Protoporphyrin → 2 H+ + Protoheme in the cytosol. Ferrochelatase, Cytosol, encoded by BDT_RS16895.
- Farnesyl diphosphate + H2O + Protoheme → Heme O + Diphosphate in the cytosol. Heme O synthase (EC 2.5.1.-), encoded by BDT_RS01455.
- UroporphyrinogenI + 4 H+ → 4 CO2 + Coproporphyrinogen I in the cytosol. uroporphyrinogen decarboxylase (uroporphyrinogen I) (EC 4.1.1.37), encoded by BDT_RS16880.